One subsystem of EMBL GEMs Planomicrobium flavidum S5 TSA 19, a genome-scale metabolic model of Planomicrobium flavidum S5 TSA 19: 13 reactions and 16 genes.
The model file names no subsystems; reactions are grouped by the subsystem or pathway that their identifiers have in BiGG, VMH, KEGG or MetaCyc, so a group may be only a fragment of its pathway.

1. Aspartate kinase, EC 2.7.2.4
   L-Aspartate + ATP <=> 4-Phospho-L-aspartate + ADP  (cytosol)
   Genes: WP_088006981.1 or WP_088007280.1

2. Aspartate-semialdehyde dehydrogenase, EC 1.2.1.11
   L-Aspartate 4-semialdehyde + NADP+ + Phosphate <=> 4-Phospho-L-aspartate + H+ + NADPH  (cytosol)
   Genes: WP_088006982.1

3. L-allo-threonine dehydrogenase, EC 1.1.1.381
   L-Allo-threonine + NADP+ <=> L-2-Amino-3-oxobutanoate + H+ + NADPH  (cytosol)
   Genes: WP_088006404.1 or WP_088006655.1

4. Homoserine dehydrogenase (NADPH), EC 1.1.1.3
   L-Homoserine + NADP+ <=> L-Aspartate 4-semialdehyde + H+ + NADPH  (cytosol)
   Genes: WP_088007281.1

5. Dihydrodipicolinate synthase
   L-Aspartate 4-semialdehyde + Pyruvate => 2,3-Dihydrodipicolinate + H+ + 2 H2O  (cytosol)
   Genes: WP_088006983.1

6. Homoserine kinase, EC 2.7.1.39
   ATP + L-Homoserine => ADP + H+ + O-Phospho-L-homoserine  (cytosol)
   Genes: WP_088007283.1

7. Threonine synthase, EC 4.2.3.1
   H2O + O-Phospho-L-homoserine => Phosphate + L-Threonine  (cytosol)
   Genes: WP_088007282.1

8. Succinyl-diaminopimelate desuccinylase, EC 3.5.1.18
   H2O + N-Succinyl-LL-2,6-diaminoheptanedioate => LL-2,6-Diaminoheptanedioate + Succinate  (cytosol)
   Genes: WP_088005486.1 or WP_088005555.1 or WP_088008221.1

9. Diaminopimelate epimerase, EC 5.1.1.7
   LL-2,6-Diaminoheptanedioate <=> Meso-2,6-Diaminoheptanedioate  (cytosol)

10. Diaminopimelate decarboxylase, EC 4.1.1.20
   Meso-2,6-Diaminoheptanedioate + H+ => CO2 + L-Lysine  (cytosol)
   Genes: WP_088006987.1

11. Lysine decarboxylase, EC 4.1.1.18
   H+ + L-Lysine => 1,5-Diaminopentane + CO2  (cytosol)
   Genes: WP_088008391.1

12. Succinyldiaminopimelate transaminase, EC 2.6.1.17
   2-Oxoglutarate + N-Succinyl-LL-2,6-diaminoheptanedioate <=> L-Glutamate + N-Succinyl-2-L-amino-6-oxoheptanedioate  (cytosol)

13. Tetrahydrodipicolinate succinylase, EC 2.3.1.117
   H2O + Succinyl-CoA + 2,3,4,5-Tetrahydrodipicolinate => CoA + N-Succinyl-2-L-amino-6-oxoheptanedioate  (cytosol)
   Genes: WP_088006485.1 or WP_088006984.1

Subsystem: Threonine and Lysine Metabolism